Organism: Vigna unguiculata. Proteins placed by automatic annotation (unreviewed entries).

Sub-pathway: betaine aldehyde from choline (monooxygenase route)
Step 1 of 1: choline monooxygenase (EC 1.14.15.7). Genes: DEO72_LG2g644 (A0A4D6KUM2)
  choline + 2 reduced [2Fe-2S]-[ferredoxin] + O2 + 2 H(+) = betaine aldehyde hydrate + 2 oxidized [2Fe-2S]-[ferredoxin] + H2O [RHEA:17769]

Pathway: betaine biosynthesis via choline pathway (amine and polyamine biosynthesis) in Vigna unguiculata.
